MapMan bin: Protein modification > glycosylation > N-linked glycosylation > dolichol-phosphate-linked oligosaccharide precursor assembly > alpha-1,3/1,6-mannosyltransferase (ALG2)
Species: Oryza sativa Kitaake
Database: MapMan bin assignment (PLAZA 5.0)
Identifier: 18.1.1.4.4
Parent bin: Protein modification > glycosylation > N-linked glycosylation > dolichol-phosphate-linked oligosaccharide precursor assembly

Genes assigned to this bin (1):
- OsKitaake04g242300
